A KEGG organism pathway
Organism: Mercenaria mercenaria (northern quahog) (Eukaryotes > Animals > other Protostomes > Mollusks)
Projected from a reference pathway through KEGG orthologs, so not all of it need apply to this organism.

Interactions and regulation (reference wiring, genes placed by orthology)
* Key: -> activation, -| inhibition, => induced expression, =| repressed expression, --- binding, -+- dissociation, ..> indirect effect, -/- lost interaction, ... state change.
* Acetylcholine -> 123524188 [CHRM3] group (123524188 [CHRM3], 123537973 [CHRM3], 123559876 [CHRM3], 123523835 [CHRMN])
* L-Adrenaline/L-Noradrenaline -> 123528118 [ADRA1A] group (123528118 [ADRA1A], 123562404 [ADRA1A], 123546879 [ADRA1B], 123548032 [ADRA1B], 123562405 [ADRA1B], 123536094 [ADRA2A], 123546934 [ADRA2A], 123548494 [ADRA2A], 123565449 [ADRA2A], 123522891 [ADRA2B], 123544902 [ADRA2B], 123547618 [ADRA2B], 123548044 [ADRA2C], 123531496 [ADRB1], 123533817 [ADRB1])
* Dopamine -> 123546995 [DRD1] group (123546995 [DRD1], 123538014 [DRD2], 123540768 [DRD2], 123540880 [DRD2], 123554137 [DRD2], 123554235 [DRD2], 123555474 [DRD2], 123555476 [DRD2], 123561409 [DRD2], 123540381 [DRD3], 123554373 [DRD3], 123555479 [DRD3], 123566328 [DRD5], 123566329 [DRD5], 123546445 [DRD1N], 123563457 [DRD1N])
* 123547203 [AVP] -> 123522879 [AVPR1A] group (123522879 [AVPR1A], 123538979 [AVPR1A], 123539171 [AVPR1A], 123539209 [AVPR1A], 123541077 [AVPR1A], 123541357 [AVPR1A], 123546294 [AVPR1B], 123560250 [AVPR1B], 123550879 [AVPR2])
* Calcitonin -> 123530844 [CALCR] group (123530844 [CALCR], 123530856 [CALCR], 123530882 [CALCR], 123531953 [CALCR], 123532298 [CALCR], 123530781 [CALCRL], 123531959 [CALCRL], 123532362 [CALCRL], 123532386 [CALCRL], 123532389 [CALCRL], 123532458 [CALCRL])
* 123558359 [LYPD6] -> 123523928 [CHRNA1] group (123523928 [CHRNA1], 123535942 [CHRNA1], 123535943 [CHRNA1], 123537585 [CHRNA1], 123547716 [CHRNA1], 123547809 [CHRNA1], 123562472 [CHRNA1], 123530444 [CHRNA3], 123541917 [CHRNA5], 123524949 [CHRNA6], 123529870 [CHRNA6], 123537604 [CHRNA6], 123545560 [CHRNA6], 123552329 [CHRNA6], 123536902 [CHRNA7], 123522937 [CHRNA9], 123565418 [CHRNA9], 123538172 [CHRNB1], 123538338 [CHRNB1], 123562793 [CHRNB1], 123566398 [CHRND], 123547482 [CHRNE])
* N-Acetylaspartylglutamate -> 123552411 [GRIN1]/123533786 [GRIN2B]/123564320 [GRIN2B]
* 4-Aminobutanoate -> 123557907 [GABRA] group (123557907 [GABRA], 123558244 [GABRA], 123532204 [GABRB], 123557427 [GABRB], 123532789 [GABRQ], 123542785 [GABRQ])
* Acetylcholine -> 123523928 [CHRNA1] group
* Serotonin -> 123529327 [HTR1] group (123529327 [HTR1], 123531845 [HTR1], 123553283 [HTR1], 123554264 [HTR2], 123535320 [HTR4], 123546505 [HTR4], 123547145 [HTR4], 123547147 [HTR4], 123547784 [HTR4], 123547786 [HTR4], 123563020 [HTR4], 123524754 [HTR6], 123547620 [HTR7])
* Histamine -> 123530181 [HRH1]/123550046 [HRH3]/123558646 [HRH3]
* Tyramine/Tryptamine/Octopamine -> 123533002 [TAAR] group (123533002 [TAAR], 123534034 [TAAR], 123543797 [TAAR], 123547785 [TAAR], 123554939 [TAAR], 123562466 [TAAR])
* L-Glutamate -> 123557909 [GRIA2] group (123557909 [GRIA2], 123553979 [GRID1], 123552411 [GRIN1], 123533786 [GRIN2B], 123564320 [GRIN2B])
* L-Aspartate -> 123557909 [GRIA2] group
* L-Cysteate -> 123557909 [GRIA2] group
* L-Homocysteic acid -> 123557909 [GRIA2] group
* 123560582 [PYY] -> 123523088 [NPY1R] group (123523088 [NPY1R], 123532302 [NPY1R], 123547730 [NPY1R], 123536242 [NPY2R], 123542703 [NPY2R], 123545428 [NPY4R], 123546827 [GPR83])
* Melatonin -> 123528955 [MTNR1A] group (123528955 [MTNR1A], 123529600 [MTNR1A], 123529638 [MTNR1A], 123529801 [MTNR1A], 123530148 [MTNR1A], 123530327 [MTNR1A], 123530328 [MTNR1A], 123537912 [MTNR1A], 123562645 [MTNR1A], 123529370 [MTNR1B])
* 1-Acyl-sn-glycerol 3-phosphate -> 123550190 [LPAR3]
* Glycine -> 123557145 [GLRA2] group (123557145 [GLRA2], 123557146 [GLRA2], 123532788 [GLRA3], 123537795 [GLRA3], 123557062 [GLRA3], 123558536 [GLRA3])
* beta-Alanine -> 123557145 [GLRA2] group
* Taurine -> 123557145 [GLRA2] group
* Bombesin -> 123552368 [BRS3]
* Morphine -> 123541895 [OPRK1]
* Endomorphin-1/Endomorphin-2 -> 123541895 [OPRK1]
* Prostaglandin E2 -> 123525902 [PTGER3] group (123525902 [PTGER3], 123524389 [PTGER4], 123524642 [PTGER4], 123524978 [PTGER4], 123525379 [PTGER4], 123525380 [PTGER4], 123525838 [PTGER4])
* Sphingosine 1-phosphate/Sphinganine 1-phosphate -> 123546717 [S1PR1]
* Porphyrin -> 123551491 [TSPO]/123551780 [TSPO]
* L-Glutamate/L-Aspartate/L-Cysteate -> 123552410 [GRM1] group (123552410 [GRM1], 123529789 [GRM3], 123548775 [GRM5], 123527500 [GRM8], 123529486 [GRM8])
* Triiodothyronine/Thyroxine -> 123538290 [THRA]
* Adenosine -> 123544854 [ADORA2B]/123550142 [ADORA2B]
* ATP/UTP/ADP -> 123566007 [CXCR8]
* Leukotriene C4/Leukotriene D4/Leukotriene E4 -> 123524976 [CYSLTR1]/123524977 [CYSLTR1]
* 4-Aminobutanoate -> 123530971 [GABBR] group (123530971 [GABBR], 123530981 [GABBR], 123531454 [GABBR], 123537506 [GABBR], 123541074 [GABBR], 123541330 [GABBR], 123557051 [GABBR], 123560853 [GABBR], 123564318 [GABBR], 128550300 [GABBR])
* Progesterone -> 123556931 [PGRMC1_2]
* Progesterone -> 123556931 [PGRMC1_2]

Genes
* 123553903: hepatocyte growth factor-like [K01315; EC 3.4.21.7]
* 123564213: apolipoprotein(a)-like isoform X1 [K01315; EC 3.4.21.7]
* 123539804: uncharacterized protein LOC123539804 [K04010]
* 123524188: muscarinic acetylcholine receptor M1-like [K04131]
* 123537973: muscarinic acetylcholine receptor M4-like [K04131]
* 123559876: muscarinic acetylcholine receptor M2-like [K04131]
* 123523835: tyramine receptor 1-like [K04134]
* 123528118: adenosine receptor A3-like [K04135]
* 123562404: muscarinic acetylcholine receptor M3-like [K04135]
* 123546879: uncharacterized protein LOC123546879 [K04136]
* 123548032: alpha-1A adrenergic receptor-like [K04136]
* 123562405: muscarinic acetylcholine receptor M5-like [K04136]
* 123536094: alpha-2C adrenergic receptor-like [K04138]
* 123546934: alpha-2A adrenergic receptor-like [K04138]
* 123548494: alpha-2A adrenergic receptor-like [K04138]
* 123565449: cholecystokinin receptor type A-like [K04138]
* 123522891: uncharacterized protein LOC123522891 [K04139]
* 123544902: muscarinic acetylcholine receptor M2-like [K04139]
* 123547618: octopamine receptor 1-like [K04139]
* 123548044: alpha-2C adrenergic receptor-like isoform X1 [K04140]
* 123531496: neuromedin-K receptor-like isoform X1 [K04141]
* 123533817: histamine H2 receptor-like [K04141]
* 123546995: dopamine receptor 1-like [K04144]
* 123538014: D(2) dopamine receptor-like [K04145]
* 123540768: D(2) dopamine receptor A-like [K04145]
* 123540880: uncharacterized protein LOC123540880 [K04145]
* 123554137: 5-hydroxytryptamine receptor 2A-like [K04145]
* 123554235: 5-hydroxytryptamine receptor 2A-like [K04145]
* 123555474: D(2) dopamine receptor-like [K04145]
* 123555476: D(2)-like dopamine receptor [K04145]
* 123561409: dopamine D2-like receptor [K04145]
* 123540381: olfactory receptor 2B11-like [K04146]
* 123554373: alpha-2 adrenergic receptor-like isoform X1 [K04146]
* 123555479: D(3) dopamine receptor-like [K04146]
* 123546445: dopamine receptor 2-like [K04148]
* 123563457: alpha-2B adrenergic receptor-like [K04148]
* 123530181: histamine H1 receptor-like [K04149]
* 123550046: muscarinic acetylcholine receptor M5-like [K04151]
* 123558646: histamine H4 receptor-like [K04151]
* 123529327: trace amine-associated receptor 4-like [K04153]
* 123531845: 5-hydroxytryptamine receptor 1D-like [K04153]
* 123553283: dopamine receptor 3-like [K04153]
* 123554264: 5-hydroxytryptamine receptor 2C-like [K04157]
* 123535320: histamine H2 receptor-like [K04160]
* 123546505: 5-hydroxytryptamine receptor 4-like [K04160]
* 123547145: 5-hydroxytryptamine receptor 4-like [K04160]
* 123547147: 5-hydroxytryptamine receptor 4-like [K04160]
* 123547784: 5-hydroxytryptamine receptor 4-like [K04160]
* 123547786: 5-hydroxytryptamine receptor 4-like [K04160]
* 123563020: octopamine receptor 1-like [K04160]
* 123524754: 5-hydroxytryptamine receptor 6-like [K04162]
* 123547620: histamine H2 receptor-like [K04163]
* 123552368: neuropeptide CCHamide-1 receptor-like [K04170]
* 123557292: gastrin-releasing peptide receptor-like [K04174]
* 123525587: endothelin receptor type B-like [K04194]
* 123526610: uncharacterized protein LOC123526610 [K04194]
* 123527210: orexin receptor type 2-like [K04194]
* 123531157: orexin receptor type 2-like [K04194]
* 123537443: cholecystokinin receptor-like [K04194]
* 123539687: cholecystokinin receptor type A-like [K04194]
* 123540205: neuropeptide S receptor-like [K04194]
* 123540349: uncharacterized protein LOC123540349 [K04194]
* 123540389: cholecystokinin receptor type A-like [K04194]
* 123540406: cholecystokinin receptor type A-like [K04194]
* 123540626: uncharacterized protein LOC123540626 [K04194]
* 123540943: cholecystokinin receptor type A-like [K04194]
* 123541280: uncharacterized protein LOC123541280 [K04194]
* 123541372: uncharacterized protein LOC123541372 [K04194]
* 123541423: cholecystokinin receptor-like [K04194]
* 123548139: cholecystokinin receptor type A-like [K04194]
* 123556554: cholecystokinin receptor type A-like [K04194]
* 123557295: uncharacterized protein LOC123557295 [K04194]
* 123557320: cholecystokinin receptor type A-like isoform X1 [K04194]
* 123558764: cholecystokinin receptor-like [K04194]
* 123562728: QRFP-like peptide receptor [K04194]
* 123555529: melanocortin receptor 5-like [K04203]
* 123523088: neuropeptide Y receptor type 6-like [K04204]
* 123532302: cholecystokinin receptor-like [K04204]
* 123547730: neuropeptide Y receptor type 2-like [K04204]
* 123536242: somatostatin receptor type 1-like [K04205]
* 123542703: neuropeptide Y receptor type 6-like [K04205]
* 123545428: trace amine-associated receptor 3-like [K04206]
* 123546827: G-protein coupled receptor 83-like [K04210]
* 123565735: leukotriene B4 receptor 1-like [K04211]
* 123541895: melanocortin receptor 4-like [K04214]
* 123539158: somatostatin receptor type 2-like [K04218]
* 123546088: somatostatin receptor type 4-like [K04218]
* 123537851: melanocyte-stimulating hormone receptor-like [K04221]
* 123563700: QRFP-like peptide receptor [K04223]
* 123563445: tachykinin-like peptides receptor 99D [K04224]
* 123522879: tyramine receptor Ser-2-like [K04226]
* 123538979: cephalotocin receptor 2-like [K04226]
* 123539171: cephalotocin receptor 1-like [K04226]
* 123539209: annetocin receptor-like [K04226]
* 123541077: cholecystokinin receptor type A-like [K04226]
* 123541357: C3a anaphylatoxin chemotactic receptor-like [K04226]
* 123546294: uncharacterized protein LOC123546294 [K04227]
* 123560250: mesotocin receptor-like [K04227]
* 123550879: uncharacterized protein LOC123550879 [K04228]
* 123523545: neuropeptide Y receptor type 6-like [K04231]
* 123556680: galanin receptor 2b-like [K04231]
* 123561940: RYamide receptor-like [K04231]
* 123525280: allatostatin-A receptor-like [K04238]
* 123525173: allatostatin-A receptor-like [K04239]
* 123525190: orexin receptor type 2-like [K04239]
* 123525333: QRFP-like peptide receptor [K04239]
* 123525805: QRFP-like peptide receptor [K04239]
* 123528559: orexin receptor type 2-like isoform X1 [K04239]
* 123538764: orexin receptor type 2-like [K04239]
* 123539805: uncharacterized protein LOC123539805 [K04239]
* 123540845: orexin receptor type 2-like [K04239]
* 123541216: orexin receptor type 2-like [K04239]
* 123546970: olfactory receptor 8B12-like [K04239]
* 123547805: 5-hydroxytryptamine receptor 2C-like [K04239]
* 123554088: orexin receptor type 2-like [K04239]
* 123554091: orexin receptor type 2-like [K04239]
* 123555351: orexin\/Hypocretin receptor type 1-like [K04239]
* 128558318: orexin receptor type 2-like [K04239]
* 123527264: uncharacterized protein LOC123527264 isoform X1 [K04240]
* 123527995: formyl peptide receptor-related sequence 3-like [K04240]
* 123556304: probable G-protein coupled receptor No18 [K04240]
* 123562804: D(3) dopamine receptor-like [K04240]
* 123532311: thyrotropin receptor-like isoform X4 [K04249]
* 123525902: prostaglandin E2 receptor EP4 subtype-like [K04260]
* 123524389: prostaglandin E2 receptor EP4 subtype-like isoform X1 [K04261]
* 123524642: prostaglandin E2 receptor EP4 subtype-like [K04261]
* 123524978: prostaglandin E2 receptor EP4 subtype-like [K04261]
* 123525379: prostaglandin E2 receptor EP4 subtype-like [K04261]
* 123525380: prostaglandin E2 receptor EP4 subtype-like [K04261]
* 123525838: prostaglandin E2 receptor EP4 subtype-like [K04261]
* 123544854: adenosine receptor A1-like [K04267]
* 123550142: adenosine receptor A2b-like [K04267]
* 123566007: uncharacterized protein LOC123566007 [K04276]
* 123540263: rhodopsin, GQ-coupled-like [K04280]
* 123566296: gonadotropin-releasing hormone receptor-like isoform X1 [K04280]
* 123525301: cysteinyl leukotriene receptor 1-like [K04282]
* 123525656: cysteinyl leukotriene receptor 1-like [K04282]
* 123549950: thyrotropin-releasing hormone receptor-like [K04282]
* 123527671: C-C chemokine receptor type 5-like [K04284]
* 123534892: neuromedin-U receptor 2-like [K04284]
* 123539202: neurotensin receptor type 1-like [K04284]
* 123565490: leukotriene B4 receptor 1-like [K04284]
* 123528955: melatonin receptor type 1B-A-like [K04285]
* 123529600: melatonin receptor type 1B-A-like [K04285]
* 123529638: melatonin receptor type 1A-like [K04285]
* 123529801: melatonin receptor type 1A-like [K04285]
* 123530148: melatonin receptor type 1B-A-like [K04285]
* 123530327: melatonin receptor type 1B-like [K04285]
* 123530328: melatonin receptor type 1B-A-like [K04285]
* 123537912: melatonin receptor type 1A-like isoform X2 [K04285]
* 123562645: melatonin receptor type 1B-A-like [K04285]
* 123529370: melatonin receptor type 1B-A-like [K04286]
* 123546717: sphingosine 1-phosphate receptor 1-like [K04288]
* 123550190: somatostatin receptor type 1-like [K04294]
* 123557517: uncharacterized protein LOC123557517 isoform X1 [K04314]
* 123524976: cysteinyl leukotriene receptor 2-like [K04322]
* 123524977: LOW QUALITY PROTEIN: C-C chemokine receptor type 3-like [K04322]
* 123530844: calcitonin receptor-like [K04576]
* 123530856: calcitonin gene-related peptide type 1 receptor-like [K04576]
* 123530882: calcitonin gene-related peptide type 1 receptor-like [K04576]
* 123531953: calcitonin gene-related peptide type 1 receptor-like isoform X1 [K04576]
* 123532298: calcitonin gene-related peptide type 1 receptor-like [K04576]
* 123530781: calcitonin gene-related peptide type 1 receptor-like [K04577]
* 123531959: calcitonin gene-related peptide type 1 receptor-like isoform X1 [K04577]
* 123532362: calcitonin gene-related peptide type 1 receptor-like isoform X1 [K04577]
* 123532386: calcitonin gene-related peptide type 1 receptor-like [K04577]
* 123532389: calcitonin gene-related peptide type 1 receptor-like [K04577]
* 123532458: calcitonin gene-related peptide type 1 receptor-like [K04577]
* 123531397: corticotropin-releasing factor receptor 2-like isoform X2 [K04579]
* 123531486: corticotropin-releasing factor receptor 2-like isoform X1 [K04579]
* 123531213: secretin receptor-like [K04585]
* 123531523: secretin receptor-like isoform X1 [K04585]
* 123531566: parathyroid hormone\/parathyroid hormone-related peptide receptor-like [K04585]
* 123531568: parathyroid hormone 2 receptor-like [K04585]
* 123532271: gastric inhibitory polypeptide receptor-like isoform X2 [K04585]
* 123531870: secretin receptor-like [K04586]
* 123552410: metabotropic glutamate receptor 1-like [K04603]
* 123548775: metabotropic glutamate receptor 3-like [K04604]
* 123529789: metabotropic glutamate receptor 3-like isoform X1 [K04606]
* 123527500: metabotropic glutamate receptor 6-like isoform X1 [K04610]
* 123529486: metabotropic glutamate receptor 8-like [K04610]
* 123530971: gamma-aminobutyric acid type B receptor subunit 1-like [K04615]
* 123530981: gamma-aminobutyric acid type B receptor subunit 2-like [K04615]
* 123531454: gamma-aminobutyric acid type B receptor subunit 2-like [K04615]
* 123537506: gamma-aminobutyric acid type B receptor subunit 2-like [K04615]
* 123541074: gamma-aminobutyric acid type B receptor subunit 2-like [K04615]
* 123541330: gamma-aminobutyric acid type B receptor subunit 2-like [K04615]
* 123557051: gamma-aminobutyric acid type B receptor subunit 1-like [K04615]
* 123560853: probable G-protein coupled receptor 156 [K04615]
* 123564318: gamma-aminobutyric acid type B receptor subunit 1-like isoform X1 [K04615]
* 128550300: gamma-aminobutyric acid type B receptor subunit 2-like isoform X1 [K04615]
* 123523928: acetylcholine receptor subunit alpha-like [K04803]
* 123535942: acetylcholine receptor subunit alpha-like [K04803]
* 123535943: acetylcholine receptor subunit alpha-like [K04803]
* 123537585: acetylcholine receptor subunit alpha-like [K04803]
* 123547716: acetylcholine receptor subunit alpha-like [K04803]
* 123547809: acetylcholine receptor subunit alpha-like [K04803]
* 123562472: acetylcholine receptor subunit alpha-like [K04803]
* 123530444: neuronal acetylcholine receptor subunit alpha-3-like [K04805]
* 123541917: neuronal acetylcholine receptor subunit alpha-5-like [K04807]
* 123524949: neuronal acetylcholine receptor subunit alpha-3-like [K04808]
* 123529870: acetylcholine receptor subunit beta-like 1 isoform X1 [K04808]
* 123537604: neuronal acetylcholine receptor subunit alpha-2-like [K04808]
* 123545560: acetylcholine receptor subunit delta-like [K04808]
* 123552329: neuronal acetylcholine receptor subunit alpha-5-like [K04808]
* 123536902: neuronal acetylcholine receptor subunit alpha-6-like [K04809]
* 123522937: neuronal acetylcholine receptor subunit alpha-9-like [K04810]
* 123565418: neuronal acetylcholine receptor subunit alpha-10-like [K04810]
* 123538172: acetylcholine receptor subunit beta-like [K04812]
* 123538338: acetylcholine receptor subunit beta-like isoform X1 [K04812]
* 123562793: acetylcholine receptor subunit delta-like [K04812]
* 123566398: acetylcholine receptor subunit delta-like [K04816]
* 123547482: nicotinic acetylcholine receptor epsilon [K04817]
* 123533002: octopamine receptor 1-like [K05051]
* 123534034: probable G-protein coupled receptor No9 [K05051]
* 123543797: 5-hydroxytryptamine receptor-like [K05051]
* 123547785: trace amine-associated receptor 1-like [K05051]
* 123554939: sex peptide receptor-like [K05051]
* 123562466: histamine H2 receptor-like [K05051]
* 123524979: pyrokinin-1 receptor-like [K05052]
* 123540604: alpha-2Da adrenergic receptor-like [K05052]
* 123541432: uncharacterized protein LOC123541432 [K05052]
* 123552165: pyrokinin-1 receptor-like isoform X2 [K05052]
* 123552367: pyrokinin-1 receptor-like [K05052]
* 123552480: pyrokinin-1 receptor-like isoform X1 [K05052]
* 123553591: pyrokinin-1 receptor-like [K05052]
* 123558866: mu-type opioid receptor-like [K05052]
* 123537990: muscarinic acetylcholine receptor M4-like [K05053]
* 123562910: FMRFamide receptor-like [K05053]
* 123562911: FMRFamide receptor-like [K05053]
* 123564616: FMRFamide receptor-like [K05053]
* 123564617: FMRFamide receptor-like [K05053]
* 123564619: FMRFamide receptor-like [K05053]
* 123557907: gamma-aminobutyric acid receptor subunit alpha-6-like isoform X3 [K05175]
* 123558244: gamma-aminobutyric acid receptor alpha-like [K05175]
* 123532204: uncharacterized protein LOC123532204 [K05181]
* 123557427: gamma-aminobutyric acid receptor subunit beta-like [K05181]
* 123532789: glycine receptor subunit alpha-4-like isoform X1 [K05192]
* 123542785: gamma-aminobutyric acid receptor subunit rho-1-like isoform X1 [K05192]
* 123557145: glycine receptor subunit alpha-2-like [K05194]
* 123557146: glycine receptor subunit alpha-2-like isoform X1 [K05194]
* 123532788: glycine receptor subunit alpha-1-like [K05195]
* 123537795: cys-loop ligand-gated ion channel-like isoform X1 [K05195]
* 123557062: glycine receptor subunit alpha-2-like isoform X1 [K05195]
* 123558536: glycine receptor subunit alpha-3-like [K05195]
* 123557909: glutamate receptor 1-like isoform X1 [K05198]
* 123553979: glutamate receptor delta-1 subunit [K05206]
* 123552411: glutamate receptor ionotropic, NMDA 1 [K05208]
* 123533786: glutamate receptor ionotropic, NMDA 2B-like [K05210]
* 123564320: glutamate receptor ionotropic, NMDA 2B-like [K05210]
* 123560582: peptide YY [K05233]
* 123547203: arginine vasopressin [K05242]
* 123525303: C-C chemokine receptor type 5-like [K05266]
* 123546703: cholecystokinin receptor type A-like [K05266]
* 123538290: thyroid hormone receptor alpha [K05547]
* 123551491: translocator protein-like [K05770]
* 123551780: translocator protein-like [K05770]
* 123566328: 5-hydroxytryptamine receptor 5A-like [K05840]
* 123566329: 5-hydroxytryptamine receptor 5A-like [K05840]
* 123532234: galanin receptor type 1-like [K08374]
* 123563572: QRFP-like peptide receptor [K08374]
* 123527265: neuropeptide FF receptor 1-like [K08375]
* 123528232: uncharacterized protein LOC123528232 [K08375]
* 123529533: QRFP-like peptide receptor [K08375]
* 123539635: neuropeptides capa receptor-like [K08375]
* 123545412: QRFP-like peptide receptor [K08375]
* 123550272: neuropeptides capa receptor-like [K08375]
* 123562632: neuropeptide FF receptor 2-like [K08375]
* 123563609: RYamide receptor-like [K08375]
* 123564397: neuropeptide SIFamide receptor-like isoform X1 [K08375]
* 123564402: neuropeptide SIFamide receptor-like [K08375]
* 123523348: uncharacterized protein LOC123523348 isoform X1 [K08376]
* 123536210: neuropeptide S receptor-like [K08376]
* 123536550: cardioacceleratory peptide receptor-like isoform X1 [K08376]
* 123536802: neuropeptide S receptor-like [K08376]
* 123538059: cardioacceleratory peptide receptor-like isoform X1 [K08376]
* 123538826: cardioacceleratory peptide receptor-like isoform X1 [K08376]
* 123539375: cardioacceleratory peptide receptor-like [K08376]
* 123545589: D(2) dopamine receptor B-like [K08376]
* 123525933: D(2) dopamine receptor-like [K08378]
* 123555940: G-protein coupled receptor 54-like [K08378]
* 123562361: QRFP-like peptide receptor [K08378]
* 123562362: cholecystokinin receptor type A-like [K08378]
* 123562617: cholecystokinin receptor-like [K08378]
* 123565459: bombesin receptor subtype-3-like [K08378]
* 123556931: membrane-associated progesterone receptor component 1-like [K17278]
* 123558359: Ly-6/uPAR domain-containing protein 6 [K25367]
* 123535579: opioid growth factor receptor-like protein 1 isoform X1 [K27951]
* 123535656: putative uncharacterized protein DDB_G0277255 [K27951]
* 128550303: uncharacterized protein LOC128550303 isoform X1 [K27951]
* 128550349: opioid growth factor receptor-like protein 1 [K27951]

Name of this pathway: Neuroactive ligand-receptor interaction - Mercenaria mercenaria (northern quahog)
KEGG pathway mmer04080
Class: Environmental Information Processing > Signaling molecules and interaction
